Organism: Phyllostachys edulis
Source: MapMan bin assignment (PLAZA 5.0)

GDP-D-mannose (9):
PH02Gene20662, PH02Gene07489, PH02Gene30752, PH02Gene03511, PH02Gene34427, PH02Gene29066, PH02Gene00211, PH02Gene19784, PH02Gene11421

GDP-L-fucose (17):
PH02Gene03373, PH02Gene05339, PH02Gene12995, PH02Gene13382, PH02Gene20289, PH02Gene22484, PH02Gene24458, PH02Gene28455, PH02Gene28559, PH02Gene34811, PH02Gene39735, PH02Gene43102, PH02Gene43103, PH02Gene44660, PH02Gene45863, PH02Gene49181, PH02Gene50202

UDP-D-glucuronic acid (18):
PH02Gene02780, PH02Gene09808, PH02Gene10473, PH02Gene18078, PH02Gene18946, PH02Gene19803, PH02Gene20841, PH02Gene21681, PH02Gene21682, PH02Gene24763, PH02Gene29082, PH02Gene34366, PH02Gene38725, PH02Gene38837, PH02Gene39195, PH02Gene39200, PH02Gene47615, PH02Gene47617

UDP-D-galacturonic acid (12):
PH02Gene02681, PH02Gene07114, PH02Gene10151, PH02Gene11165, PH02Gene12665, PH02Gene14121, PH02Gene15966, PH02Gene18360, PH02Gene21232, PH02Gene25691, PH02Gene30774, PH02Gene39459

UDP-D-xylose (18):
PH02Gene00159, PH02Gene06889, PH02Gene14767, PH02Gene18584, PH02Gene19935, PH02Gene20448, PH02Gene21756, PH02Gene25759, PH02Gene26753, PH02Gene29114, PH02Gene32644, PH02Gene38044, PH02Gene38045, PH02Gene41641, PH02Gene43181, PH02Gene49205, PH02Gene49206, PH02Gene49264

Rhamnose (7):
PH02Gene40144, PH02Gene26754, PH02Gene00158, PH02Gene01485, PH02Gene34273, PH02Gene08227, PH02Gene03342

UDP-L-arabinose (24):
PH02Gene22310, PH02Gene10116, PH02Gene16988, PH02Gene00770, PH02Gene25478, PH02Gene01799, PH02Gene09817, PH02Gene21433, PH02Gene15714, PH02Gene22002, PH02Gene02792, PH02Gene48568, PH02Gene39518, PH02Gene00421, PH02Gene17009, PH02Gene39225, PH02Gene16542, PH02Gene24652, PH02Gene43305, PH02Gene10455, PH02Gene22309, PH02Gene46265, PH02Gene24768, PH02Gene49326

UDP-D-glucose 4-epimerase (8):
PH02Gene07230 PH02Gene19373 PH02Gene26217 PH02Gene30231 PH02Gene30381 PH02Gene34943 PH02Gene43406 PH02Gene44699

UDP-N-acetylglucosamine (18):
PH02Gene22850, PH02Gene32732, PH02Gene16808, PH02Gene23572, PH02Gene01768, PH02Gene27851, PH02Gene15719, PH02Gene16603, PH02Gene09657, PH02Gene22551, PH02Gene49507, PH02Gene17665, PH02Gene31960, PH02Gene50814, PH02Gene09623, PH02Gene28115, PH02Gene39415, PH02Gene10124

MapMan bin: Carbohydrate metabolism > nucleotide sugar biosynthesis
Identifier: 3.13
Parent bin: Carbohydrate metabolism
Child terms with annotated genes: Carbohydrate metabolism > nucleotide sugar biosynthesis > GDP-D-mannose biosynthesis (9); Carbohydrate metabolism > nucleotide sugar biosynthesis > GDP-L-fucose biosynthesis (17); Carbohydrate metabolism > nucleotide sugar biosynthesis > UDP-D-glucuronic acid biosynthesis (18); Carbohydrate metabolism > nucleotide sugar biosynthesis > UDP-D-galacturonic acid biosynthesis (12); Carbohydrate metabolism > nucleotide sugar biosynthesis > UDP-D-xylose biosynthesis (18); Carbohydrate metabolism > nucleotide sugar biosynthesis > nucleotide rhamnose biosynthesis (7); Carbohydrate metabolism > nucleotide sugar biosynthesis > UDP-L-arabinose biosynthesis (24); Carbohydrate metabolism > nucleotide sugar biosynthesis > UDP-D-glucose 4-epimerase (8); Carbohydrate metabolism > nucleotide sugar biosynthesis > UDP-N-acetylglucosamine biosynthesis (18)
